Pathway: Aminoacyl-tRNA biosynthesis - Tsukamurella paurometabola
KEGG pathway tpr00970
Organism: Tsukamurella paurometabola (Prokaryotes > Bacteria > Actinomycetota > Tsukamurella)
Genes are placed on KEGG's reference pathway by orthology. The organism may not use every step.
Class: Genetic Information Processing > Translation

[Reactions]
  L-Tyrosine => L-Tyrosyl-tRNA(Tyr). ATP + L-Tyrosine + tRNA(Tyr) <=> AMP + Diphosphate + L-Tyrosyl-tRNA(Tyr) (R02918, EC 6.1.1.1). Catalysed by tyrosyl-tRNA synthetase: Tpau_2388.
  L-Alanine => L-Alanyl-tRNA. ATP + L-Alanine + tRNA(Ala) <=> AMP + Diphosphate + L-Alanyl-tRNA (R03038, EC 6.1.1.7). Catalysed by alanyl-tRNA synthetase: Tpau_1975.
  L-Arginine => L-Arginyl-tRNA(Arg). ATP + L-Arginine + tRNA(Arg) <=> AMP + Diphosphate + L-Arginyl-tRNA(Arg) (R03646, EC 6.1.1.19). Catalysed by arginyl-tRNA synthetase: Tpau_1228.
  L-Asparaginyl-tRNA(Asn) => L-Aspartyl-tRNA(Asn). L-Asparaginyl-tRNA(Asn) + L-Glutamate + Orthophosphate + ADP <=> L-Aspartyl-tRNA(Asn) + L-Glutamine + ATP + H2O (R04212, EC 6.3.5.6). Catalysed by aspartyl-tRNA(Asn)/glutamyl-tRNA(Gln) amidotransferase subunit A: Tpau_2879; aspartyl-tRNA(Asn)/glutamyl-tRNA(Gln) amidotransferase subunit B: Tpau_2869; aspartyl-tRNA(Asn)/glutamyl-tRNA(Gln) amidotransferase subunit C: Tpau_2880.
  L-Cysteine => L-Cysteinyl-tRNA(Cys). ATP + L-Cysteine + tRNA(Cys) <=> AMP + Diphosphate + L-Cysteinyl-tRNA(Cys) (R03650, EC 6.1.1.16). Catalysed by cysteinyl-tRNA synthetase: Tpau_0605.
  Glutaminyl-tRNA => L-Glutamyl-tRNA(Gln). Glutaminyl-tRNA + L-Glutamate + Orthophosphate + ADP <=> L-Glutamyl-tRNA(Gln) + L-Glutamine + ATP + H2O (R03905, EC 6.3.5.7). Catalysed by aspartyl-tRNA(Asn)/glutamyl-tRNA(Gln) amidotransferase subunit A: Tpau_2879; aspartyl-tRNA(Asn)/glutamyl-tRNA(Gln) amidotransferase subunit B: Tpau_2869; aspartyl-tRNA(Asn)/glutamyl-tRNA(Gln) amidotransferase subunit C: Tpau_2880.
  Glycine => Glycyl-tRNA(Gly). ATP + Glycine + tRNA(Gly) <=> AMP + Diphosphate + Glycyl-tRNA(Gly) (R03654, EC 6.1.1.14). Catalysed by glycyl-tRNA synthetase: Tpau_2743.
  L-Histidine => L-Histidyl-tRNA(His). ATP + L-Histidine + tRNA(His) <=> AMP + Diphosphate + L-Histidyl-tRNA(His) (R03655, EC 6.1.1.21). Catalysed by histidyl-tRNA synthetase: Tpau_1950.
  L-Isoleucine => L-Isoleucyl-tRNA(Ile). ATP + L-Isoleucine + tRNA(Ile) <=> AMP + Diphosphate + L-Isoleucyl-tRNA(Ile) (R03656, EC 6.1.1.5). Catalysed by isoleucyl-tRNA synthetase: Tpau_2636.
  L-Leucine => L-Leucyl-tRNA. ATP + L-Leucine + tRNA(Leu) <=> AMP + Diphosphate + L-Leucyl-tRNA (R03657, EC 6.1.1.4). Catalysed by leucyl-tRNA synthetase: Tpau_4214.
  L-Lysine => L-Lysyl-tRNA. ATP + L-Lysine + tRNA(Lys) <=> AMP + Diphosphate + L-Lysyl-tRNA (R03658, EC 6.1.1.6). Catalysed by lysyl-tRNA synthetase, class I: Tpau_0571; lysyl-tRNA synthetase, class II: Tpau_1737.
  L-Methionine => L-Methionyl-tRNA. ATP + L-Methionine + tRNA(Met) <=> AMP + Diphosphate + L-Methionyl-tRNA (R03659, EC 6.1.1.10). Catalysed by methionyl-tRNA synthetase: Tpau_3236.
  L-Methionyl-tRNA + 10-Formyltetrahydrofolate <=> Tetrahydrofolate + N-Formylmethionyl-tRNA (R03940, EC 2.1.2.9). Catalysed by methionyl-tRNA formyltransferase: Tpau_2567, Tpau_3690.
  L-Phenylalanine => L-Phenylalanyl-tRNA(Phe). ATP + L-Phenylalanine + tRNA(Phe) <=> AMP + Diphosphate + L-Phenylalanyl-tRNA(Phe) (R03660, EC 6.1.1.20). Catalysed by phenylalanyl-tRNA synthetase alpha chain: Tpau_2409; phenylalanyl-tRNA synthetase beta chain: Tpau_2408.
  L-Proline => L-Prolyl-tRNA(Pro). ATP + L-Proline + tRNA(Pro) <=> AMP + Diphosphate + L-Prolyl-tRNA(Pro) (R03661, EC 6.1.1.15). Catalysed by prolyl-tRNA synthetase: Tpau_1707.
  L-Serine => L-Seryl-tRNA(Ser). ATP + L-Serine + tRNA(Ser) <=> AMP + Diphosphate + L-Seryl-tRNA(Ser) (R03662, EC 6.1.1.11). Catalysed by seryl-tRNA synthetase: Tpau_0149.
  L-Threonine => L-Threonyl-tRNA(Thr). ATP + L-Threonine + tRNA(Thr) <=> AMP + Diphosphate + L-Threonyl-tRNA(Thr) (R03663, EC 6.1.1.3). Catalysed by threonyl-tRNA synthetase: Tpau_1919.
  L-Tryptophan => L-Tryptophanyl-tRNA(Trp). ATP + L-Tryptophan + tRNA(Trp) <=> AMP + Diphosphate + L-Tryptophanyl-tRNA(Trp) (R03664, EC 6.1.1.2). Catalysed by tryptophanyl-tRNA synthetase: Tpau_0949.
  L-Valine => L-Valyl-tRNA(Val). ATP + L-Valine + tRNA(Val) <=> AMP + Diphosphate + L-Valyl-tRNA(Val) (R03665, EC 6.1.1.9). Catalysed by valyl-tRNA synthetase: Tpau_1468.
  L-Aspartate => L-Aspartyl-tRNA(Asp). tRNA(Asp) + L-Aspartate + ATP <=> L-Aspartyl-tRNA(Asp) + Diphosphate + AMP (R05577, EC 6.1.1.12). Catalysed by aspartyl-tRNA synthetase: Tpau_1963.
  L-Glutamate => L-Glutamyl-tRNA(Glu). tRNA(Glu) + L-Glutamate + ATP <=> L-Glutamyl-tRNA(Glu) + Diphosphate + AMP (R05578, EC 6.1.1.17). Catalysed by glutamyl-tRNA synthetase: Tpau_2851, Tpau_4042.
  L-Serine => L-Seryl-tRNA(Sec). ATP + L-Serine + tRNA(Sec) <=> AMP + Diphosphate + L-Seryl-tRNA(Sec) (R08218, EC 6.1.1.11). Catalysed by seryl-tRNA synthetase: Tpau_0149.

[Other genes on the map]
  Tpau_R0045: tRNA-Phe [K14231]
  Tpau_R0009: tRNA-Trp [K14235]
  Tpau_R0006: tRNA-Tyr [K14236]
